DNA replication in Anditalea andensis

Class: Genetic information processing. Proteins placed by automatic annotation (unreviewed entries).

Member: ribonucleoside-diphosphate reductase (EC 1.17.4.1). Genes: EL17_14560 (A0A074KSB1)
  a 2'-deoxyribonucleoside 5'-diphosphate + [thioredoxin]-disulfide + H2O = a ribonucleoside 5'-diphosphate + [thioredoxin]-dithiol [RHEA:23252]
Other members. Genes: EL17_14555 (A0A074KX89)
